L-arabinose degradation via L-ribulose in Mycetocola manganoxydans

Class: Carbohydrate degradation. Proteins placed by automatic annotation (unreviewed entries).

Sub-pathway: D-xylulose 5-phosphate from L-arabinose (bacterial route)
Step 1 of 3: L-arabinose isomerase (EC 5.3.1.4). Genes: araA (D9V29_02180, A0A3L7A0J9)
  beta-L-arabinopyranose = L-ribulose [RHEA:14821]
